Cell division > asymmetric cell division > regulatory protein (SPCH)
Arabidopsis thaliana, MapMan bin assignment (MapMan store resource 532)

Identifier: 13.8.1
Parent bin: Cell division > asymmetric cell division

Genes assigned to this bin (1):
- SPCH (basic helix-loop-helix (bHLH) DNA-binding superfamily protein)
